RNA processing > mRNA silencing > miRNA pathway > HYL1-interacting scaffold factor (CARP9)
Beta vulgaris, MapMan bin assignment (PLAZA 5.0)

Identifier: 16.9.2.4
Parent bin: RNA processing > mRNA silencing > miRNA pathway

Genes assigned to this bin (1):
- EL10Ac9g21102
